Organism: Amborella trichopoda
Source: AmborellaCyc enzyme list, placed on PMN pathways by enzyme name (computationally predicted pathway/genome database)

Reaction steps:
1. acetyl-CoA + L-glutamate => N-acetyl-L-glutamate + coenzyme A + H+ (EC 2.3.1.1)
   enzyme: N-acetylglutamate synthase, encoded by V1.0_SCAFFOLD00012.59, V1.0_SCAFFOLD00065.116
2. N-acetyl-L-glutamate + ATP => N-acetylglutamyl-phosphate + ADP (EC 2.7.2.8)
   enzyme: acetylglutamate kinase, encoded by V1.0_SCAFFOLD00038.141
3. H+ + N-acetylglutamyl-phosphate + NADPH => N-acetyl-L-glutamate 5-semialdehyde + NADP+ + phosphate (EC 1.2.1.38)
   enzyme: N-acetylglutamylphosphate reductase, encoded by V1.0_SCAFFOLD00169.36
4. L-glutamate + N-acetyl-L-glutamate 5-semialdehyde <=> N-acetyl-L-ornithine + 2-oxoglutarate (EC 2.6.1.11)
   enzyme: N-acetylornithine aminotransferase, encoded by V1.0_SCAFFOLD00032.126
5. N-acetyl-L-ornithine + H2O => L-ornithine + acetate (EC 3.5.1.16)
   enzyme: acetylornithine deacetylase, encoded by V1.0_SCAFFOLD00149.82

Genes (6): V1.0_SCAFFOLD00012.59, V1.0_SCAFFOLD00065.116, V1.0_SCAFFOLD00038.141, V1.0_SCAFFOLD00169.36, V1.0_SCAFFOLD00032.126, V1.0_SCAFFOLD00149.82

The pathway described above is: L-ornithine biosynthesis I

Identifier: GLUTORN-PWY
Pathway class: L-Ornithine Biosynthesis
Part of: L-arginine biosynthesis I (via L-ornithine)
Evidence in the reference record: experimental

Summary (from the reference record of this pathway):
The non-protein amino acid ornithine is an important precursor involved in the biosynthesis of several compounds including arginine and proline, and polyamines. In plants ornithine is believed to be synthesized from glutamate via acetylated intermediates [PMID 16122935]. Two alternative routes have been proposed, the liner pathway (depicted here), and the cyclic pathway (arginine biosynthesis II (acetyl cycle)). In the linear pathway, acetylornithine deacetylase (NAOD) is required for releasing ornithine from acetylornithine in the last step. NAOD activity has not been reported in plants however putative acetylornithine deacetlyase coding genes exist in plants [PMID 16122935].
